Organism: Musa acuminata
Source: MapMan bin assignment (PLAZA 5.0)

Genes assigned to this bin (21):
Ma07_g28330, Ma02_g16290, Ma10_g14900, Ma02_g11430, Ma10_g20300, Ma10_g22010, Ma07_g00820, Ma05_g02040, Ma05_g06630, Ma01_g07470, Ma04_g10780, Ma06_g29110, Ma03_g17090, Ma04_g30920, Ma04_g03320, Ma08_g21230, Ma01_g17140, Ma08_g30150, Ma07_g14270, Ma10_g06880, Ma04_g38590

MapMan bin: Protein modification > phosphorylation > TKL protein kinase superfamily > protein kinase (PERK)
Identifier: 18.4.1.22
Parent bin: Protein modification > phosphorylation > TKL protein kinase superfamily
